L-phenylalanine degradation in Orthonyx spaldingii

Class: Amino-acid degradation. Proteins placed by automatic annotation (unreviewed entries).

Sub-pathway: acetoacetate and fumarate from L-phenylalanine
Step 1 of 6: phenylalanine 4-monooxygenase (EC 1.14.16.1). Genes: Pah (ORTSPA_R10435, A0A7K8GZG4)
  (6R)-L-erythro-5,6,7,8-tetrahydrobiopterin + L-phenylalanine + O2 = (4aS,6R)-4a-hydroxy-L-erythro-5,6,7,8-tetrahydrobiopterin + L-tyrosine [RHEA:20273]
Step 2 of 6: tyrosine transaminase (EC 2.6.1.5); aromatic-amino-acid transaminase (EC 2.6.1.57). Genes: Tat (ORTSPA_R02390, A0A7K8H5Q9)
  L-tyrosine + 2-oxoglutarate = 3-(4-hydroxyphenyl)pyruvate + L-glutamate [RHEA:15093]
Step 4 of 6: homogentisate 1,2-dioxygenase (EC 1.13.11.5). Genes: Hgd (ORTSPA_R05796, A0A7K8GZD5)
  homogentisate + O2 = 4-maleylacetoacetate + H(+) [RHEA:15449]
Step 5 of 6: maleylacetoacetate isomerase (EC 5.2.1.2); glutathione transferase (EC 2.5.1.18). Genes: Gstz1 (ORTSPA_R10302, A0A7K8G2F0)
  4-maleylacetoacetate = 4-fumarylacetoacetate [RHEA:14817]
  RX + glutathione = an S-substituted glutathione + a halide anion + H(+) [RHEA:16437]
Step 6 of 6: fumarylacetoacetase (EC 3.7.1.2). Genes: Fah (ORTSPA_R06000, A0A7K8GX87)
  4-fumarylacetoacetate + H2O = acetoacetate + fumarate + H(+) [RHEA:10244]
